EMBL GEMs Bryobacter aggregatus MPL3: Amino Acid Metabolism
Organism: Bryobacter aggregatus MPL3
4 reactions and 7 genes.
The model file names no subsystems; reactions are grouped by the subsystem or pathway that their identifiers have in BiGG, VMH, KEGG or MetaCyc, so a group may be only a fragment of its pathway.

1. L-alanine dehydrogenase (ALAD_L), EC 1.4.1.1
   L-Alanine + H2O + NAD+ → H+ + NADH + Ammonium + Pyruvate  (cytosol)
   Genes: WP_031499945.1

2. Phenylacetate-CoA ligase (hydroxyphenylacetate) (PACCOAL2), EC 6.2.1.-
   ATP + CoA + 4-Hydroxyphenylacetate → AMP + Diphosphate + 4 Hydroxyphenylacetyl CoA C29H42N7O18P3S  (cytosol)
   Genes: WP_031500638.1 or WP_031500855.1

3. Pyridoxal-5-phosphate synthase (PLPS)
   Glyceraldehyde 3-phosphate + L-Glutamine + Alpha-D-Ribose 5-phosphate → L-Glutamate + H+ + 3 H2O + Phosphate + Pyridoxal 5'-phosphate  (cytosol)
   Genes: WP_031499613.1 and WP_031499614.1

4. Ornithine transacetylase (ORNTAC), EC 2.3.1.35
   N2-Acetyl-L-ornithine + L-Glutamate ⇌ N-Acetyl-L-glutamate + Ornithine  (cytosol)
   Genes: WP_031499782.1 or WP_051670164.1